Organism: Populus trichocarpa
Source: MapMan bin assignment (PLAZA 5.0)

Endomembrane system (30):
- LOC7488004 (signal peptidase complex subunit 2)
- LOC7484378 (signal peptide peptidase-like 1)
- LOC7454825 (signal peptide peptidase-like 4)
- LOC7482392 (presenilin-like protein At1g08700)
- LOC7458767 (subtilisin-like protease SBT6.1)
- LOC7476634 (signal peptidase complex subunit 3B)
- LOC7494772 (signal peptidase complex subunit 1)
- LOC18105321 (signal peptide peptidase-like 3)
- LOC7477027 (signal peptidase complex subunit 1)
- LOC7490345 (signal peptidase complex subunit 2-like)
- LOC18105749 (presenilin-like protein At2g29900)
- LOC7479307 (signal peptide peptidase-like 2)
- LOC7474054 (signal peptide peptidase-like 1)
- LOC7487409 (nicastrin)
- LOC7465869 (signal peptide peptidase-like 2)
- LOC7466183 (signal peptide peptidase-like 3)
- LOC18098806 (signal peptidase complex subunit 3B)
- LOC112326763 (membrane-bound transcription factor site-2 protease homolog)
- LOC18107535 (uncharacterized LOC18107535)
- LOC18100756 (uncharacterized LOC18100756)
- LOC7466840 (probable gamma-secretase subunit PEN-2)
- LOC7478113 (uncharacterized LOC7478113)
- LOC7497561 (membrane-bound transcription factor site-2 protease homolog)
- LOC7496773 (signal peptide peptidase)
- LOC7454866 (signal peptide peptidase)
- LOC7470727 (signal peptidase complex subunit 3B)
- LOC18105227 (signal peptide peptidase-like 4)
- LOC7478360 (uncharacterized LOC7478360)
- Potri.007G106200
- LOC7469595 (gamma-secretase subunit APH1-like)

Mitochondrion (16):
- LOC7475107 (mitochondrial-processing peptidase subunit alpha)
- LOC7486379 (uncharacterized LOC7486379)
- LOC7467672 (mitochondrial inner membrane protease ATP23)
- LOC7459129 (uncharacterized LOC7459129)
- LOC7465232 (intermediate cleaving peptidase 55, mitochondrial)
- LOC7481823 (mitochondrial intermediate peptidase, mitochondrial)
- LOC7466066 (uncharacterized LOC7466066)
- LOC18102369 (mitochondrial-processing peptidase subunit alpha)
- LOC7484568 (probable mitochondrial-processing peptidase subunit beta, mitochondrial)
- LOC7480598 (probable mitochondrial-processing peptidase subunit beta, mitochondrial)
- LOC7457184 (uncharacterized LOC7457184)
- LOC7484667 (uncharacterized LOC7484667)
- LOC7469074 (mitochondrial-processing peptidase subunit alpha)
- LOC18099433 (mitochondrial inner membrane protease ATP23)
- LOC18097801 (presequence protease 1, chloroplastic/mitochondrial)
- LOC7457525 (presequence protease 1, chloroplastic/mitochondrial)

Plastid (13):
- LOC7483592 (carboxyl-terminal-processing peptidase 1, chloroplastic)
- LOC7458302 (membrane metalloprotease ARASP, chloroplastic)
- LOC7458769 (chloroplast processing peptidase)
- LOC7488593 (stromal processing peptidase, chloroplastic)
- LOC7482376 (probable zinc metalloprotease EGY1, chloroplastic)
- LOC7494480 (probable zinc metalloprotease EGY2, chloroplastic)
- Potri.014G036400
- LOC7462057 (membrane metalloprotease ARASP, chloroplastic)
- LOC7462034 (stromal processing peptidase, chloroplastic-like)
- LOC7474665 (carboxyl-terminal-processing peptidase 3, chloroplastic)
- LOC18100415 (chloroplast processing peptidase)
- LOC7494761 (carboxyl-terminal-processing peptidase 2, chloroplastic)
- LOC18096201 (chloroplast processing peptidase)

MapMan bin: Protein modification > targeting peptide maturation
Identifier: 18.11
Parent bin: Protein modification
Child terms with annotated genes: Protein modification > targeting peptide maturation > endomembrane system (30); Protein modification > targeting peptide maturation > mitochondrion (16); Protein modification > targeting peptide maturation > plastid (13)
